Rhizobium sp. RCAM05350 E2-1
============================

Carbohydrate-active enzymes of this genome, by CAZy family (locus or protein name [GenBank protein]).
Taxonomy ID: 2895568
Lineage: cellular organisms; Bacteria; Pseudomonadati; Pseudomonadota; Alphaproteobacteria; Hyphomicrobiales; Rhizobiaceae; Rhizobium/Agrobacterium group; Rhizobium; unclassified Rhizobium
Glycoside Hydrolases (GH) in 27 proteins; GlycosylTransferases (GT) in 28 proteins; Carbohydrate Esterases (CE) in 1 proteins; Carbohydrate-Binding Modules (CBM) in 1 proteins

GH1 (3): LP421_23895 [URK86978.1]; LP421_25985 [URK87160.1]; LP421_03215 [URK86102.1]
GH3 (2): LP421_33690 (fragment) [URK89382.1]; LP421_33685 [URK89381.1]
GH4 (1): LP421_21300 [URK86745.1]
GH9 (3): LP421_27355 (fragment) [URK87275.1]; LP421_27345 (fragment) [URK87273.1]; LP421_27350 (fragment) [URK87274.1]
GH13 (2): LP421_15270 (fragment) [URK88501.1]; LP421_27295 [URK87269.1]
GH15 (2): LP421_33765 (fragment) [URK89390.1]; LP421_33770 (fragment) [URK89560.1]
GH16 (1): LP421_32010 [URK89114.1]
GH19 (1): LP421_12635 [URK88211.1]
GH23 (3): LP421_34310 (fragment) [URK89454.1]; LP421_34330 [URK89568.1]; LP421_29090 [URK87414.1]
GH26 (3): LP421_31935 (fragment) [URK89101.1]; LP421_31900 [URK89098.1]; LP421_31930 (fragment) [URK89100.1]
GH28 (2): LP421_03200 (fragment) [URK86101.1]; LP421_03190 (fragment) [URK86100.1]
GH42 (1): LP421_27160 [URK87259.1]
GH102 (1): LP421_20395 [URK86650.1]
GH105 (1): LP421_32265 [URK89149.1]
GH148 (1): LP421_23195 [URK86919.1]
GT1 (1): LP421_23035 [URK86909.1]
GT2 (10): LP421_31975 (fragment) [URK89336.1]; LP421_30210 [URK89225.1]; LP421_31980 [URK89108.1]; LP421_12385 [URK88189.1]; LP421_16505 (fragment) [URK88622.1]; LP421_16795 [URK88649.1]; LP421_12870 [URK88233.1]; LP421_15800 [URK88541.1]; LP421_31985 [URK89109.1]; LP421_23200 [URK86920.1]
GT4 (7): LP421_27970 [URK88969.1]; LP421_11175 [URK88073.1]; LP421_23205 (fragment) [URK86921.1]; LP421_27965 [URK88968.1]; LP421_19915 [URK86612.1]; LP421_26010 [URK87164.1]; LP421_17220 [URK88701.1]
GT5 (1): LP421_00690 (GlgA) [URK86020.1]
GT8 (1): LP421_24830 [URK87056.1]
GT26 (2): LP421_15330 (fragment) [URK88851.1]; LP421_15335 (fragment) [URK88508.1]
GT28 (1): LP421_29185 (MurG) [URK87420.1]
GT35 (1): LP421_24170 (fragment) [URK87001.1]
GT41 (1): LP421_14830 (fragment) [URK88451.1]
GT51 (1): LP421_21740 (MtgA) [URK86783.1]
GT107 (1): LP421_16370 (fragment) [URK88607.1]
GTnc (1): LP421_22995 (fragment) [URK86904.1]
CE11 (1): LP421_29230 (LpxC) [URK88976.1]
CBM50 (1): LP421_20175 (LysM) [URK86629.1]